198815.4 (emmamglass/ProbioticsAndWomensHealth): One carbon pool by folate
Organism: Vibrio superstes
15 reactions and 18 genes.
The model file names no subsystems; reactions are grouped by the subsystem or pathway that their identifiers have in BiGG, VMH, KEGG or MetaCyc, so a group may be only a fragment of its pathway.
Identifiers like vbr:A6E01_10985 are KEGG genes, often of other species, which seem to stand in for this genome's matching genes.

- 5-Formyltetrahydrofolate + ATP => 5-10-Methenyltetrahydrofolate + ADP + Phosphate in the cytosol. 5-Formyltetrahydrofolate Cyclo-Ligase (EC 6.3.3.2), encoded by vbr:A6E01_10985 or lki:LKI_09915.
- 2 H+ + Tetrahydrofolate + N-Formyl-GAR <=> GAR + H2O + 5-10-Methenyltetrahydrofolate in the cytosol. N2-Formyl-N1-(5-phospho-D-ribosyl)glycinamide formyltransferase (EC 2.1.2.2), encoded by vbr:A6E01_09570 or vbr:A6E01_06190.
- H+ + 10-Formyltetrahydrofolate <=> H2O + 5-10-Methenyltetrahydrofolate in the cytosol. Methenyltetrahydrofolate Cyclohydrolase (EC 3.5.4.9), encoded by vbr:A6E01_09050.
- NADPH + 5-10-Methenyltetrahydrofolate <=> NADP + 5-10-Methylenetetrahydrofolate in the cytosol. Methylenetetrahydrofolate Dehydrogenase (Nadp+) (EC 1.5.1.5), encoded by vbr:A6E01_09050.
- NADH + H+ + 5-10-Methylenetetrahydrofolate <=> 5-Methyltetrahydrofolate + NAD in the cytosol. 5-Methyltetrahydrofolate:Nad+ Oxidoreductase (EC 1.5.1.20), encoded by bbar:RHAL1_02630 or vbr:A6E01_01005.
- NADPH + H+ + 5-10-Methylenetetrahydrofolate <=> NADP + 5-Methyltetrahydrofolate in the cytosol. 5,10-methylenetetrahydrofolate reductase (FADH)-(NADP) (EC 1.5.1.20), encoded by bbar:RHAL1_02630 or vbr:A6E01_01005.
- H+ + 5-Formyltetrahydrofolate => H2O + 5-10-Methenyltetrahydrofolate in the cytosol. RXN-6321 (EC 2.1.2.10), encoded by vbr:A6E01_13980 or msd:MYSTI_06963 or rom:EI983_02195.
- 10-Formyltetrahydrofolate + L-Methionyl-tRNA <=> Tetrahydrofolate + N-Formylmethionyl-tRNA + H+ in the cytosol. 10-Formyltetrahydrofolate:L-methionyl-tRNA N-formyltransferase (EC 2.1.2.9), encoded by eat:EAT1b_2867 or mms:mma_0748 or vbr:A6E01_00215 or haxi:HAALTHF_00280n.
- Folate + 2 NADPH + 2 H+ <=> 2 NADP + Tetrahydrofolate in the cytosol. 5,6,7,8-Tetrahydrofolate:Nadp+ Oxidoreductase (EC 1.5.1.3), encoded by dat:HRM2_08780 or vbr:A6E01_01575 or this:HZT40_08735.
- NADP + Tetrahydrofolate <=> NADPH + H+ + Dihydrofolate in the cytosol. 5,6,7,8-tetrahydrofolate:NADP+ oxidoreductase (EC 1.5.1.3), encoded by dat:HRM2_08780 or vbr:A6E01_01575 or this:HZT40_08735.
- NAD + Dihydrofolate <=> NADH + H+ + Folate in the cytosol. Dihydrofolate:NAD+ oxidoreductase (EC 1.5.1.3), encoded by dat:HRM2_08780 or vbr:A6E01_01575 or this:HZT40_08735.
- 2 NAD + Tetrahydrofolate <=> 2 NADH + 2 H+ + Folate in the cytosol. 5,6,7,8-Tetrahydrofolate:NAD+ oxidoreductase (EC 1.5.1.3), encoded by dat:HRM2_08780 or vbr:A6E01_01575 or this:HZT40_08735.
- NADP + Dihydrofolate <=> NADPH + H+ + Folate in the cytosol. Dihydrofolate:NADP+ oxidoreductase (EC 1.5.1.3), encoded by dat:HRM2_08780 or vbr:A6E01_01575 or this:HZT40_08735.
- NADH + H+ + Dihydrofolate <=> NAD + Tetrahydrofolate in the cytosol. 5,6,7,8-Tetrahydrofolate:NAD+ oxidoreductase (EC 1.5.1.3), encoded by dat:HRM2_08780 or vbr:A6E01_01575 or this:HZT40_08735.
- ATP + Formate + Tetrahydrofolate <=> ADP + Phosphate + 10-Formyltetrahydrofolate in the cytosol. Formate--Tetrahydrofolate Ligase (EC 6.3.4.3), encoded by vbr:A6E01_17860.